# Photosynthesis > photophosphorylation > chlororespiration > NADH dehydrogenase-like (NDH) complex > membrane subcomplex M > component NdhF

Organism: Chenopodium quinoa
Source: MapMan bin assignment (MapMan store resource 546)

Genes assigned to this bin (1):
- yp_009380177.1

Identifier: 1.1.8.1.1.6
Parent bin: Photosynthesis > photophosphorylation > chlororespiration > NADH dehydrogenase-like (NDH) complex > membrane subcomplex M
